L-methionine biosynthesis via de novo pathway in Candidatus Planktophila vernalis

Class: Amino-acid biosynthesis. Proteins placed by automatic annotation (unreviewed entries).

Sub-pathway: L-homoserine from L-aspartate
Step 1 of 3: aspartate kinase (EC 2.7.2.4). Genes: A7sIIA15_00285 (A0A249KRC2)
  L-aspartate + ATP = 4-phospho-L-aspartate + ADP [RHEA:23776]
Step 2 of 3: aspartate-semialdehyde dehydrogenase (EC 1.2.1.11). Genes: asd (A7sIIA15_00290, A0A249KRP9)
  L-aspartate 4-semialdehyde + phosphate + NADP(+) = 4-phospho-L-aspartate + NADPH + H(+) [RHEA:24284]
Step 3 of 3: homoserine dehydrogenase (EC 1.1.1.3). Genes: A7sIIA15_01570 (A0A249KS32)
  L-homoserine + NAD(+) = L-aspartate 4-semialdehyde + NADH + H(+) [RHEA:15757]
  L-homoserine + NADP(+) = L-aspartate 4-semialdehyde + NADPH + H(+) [RHEA:15761]

Sub-pathway: O-acetyl-L-homoserine from L-homoserine
Step 1 of 1: homoserine O-acetyltransferase (EC 2.3.1.31). Genes: metXA (A7sIIA15_04535, A0A249KV26)
  L-homoserine + acetyl-CoA = O-acetyl-L-homoserine + CoA [RHEA:13701]
